Organism: Magnetospirillum gryphiswaldense MSR-1. Proteins placed by automatic annotation (unreviewed entries).

Sub-pathway: dimethylallyl diphosphate from (2E)-4-hydroxy-3-methylbutenyl diphosphate
Step 1 of 1: 4-hydroxy-3-methylbut-2-enyl diphosphate reductase (EC 1.17.7.4). Genes: ispH (MGMSRv2__2876, V6F6Z4)
  isopentenyl diphosphate + 2 oxidized [2Fe-2S]-[ferredoxin] + H2O = (2E)-4-hydroxy-3-methylbut-2-enyl diphosphate + 2 reduced [2Fe-2S]-[ferredoxin] + 2 H(+) [RHEA:24488]
  dimethylallyl diphosphate + 2 oxidized [2Fe-2S]-[ferredoxin] + H2O = (2E)-4-hydroxy-3-methylbut-2-enyl diphosphate + 2 reduced [2Fe-2S]-[ferredoxin] + 2 H(+) [RHEA:24825]

Pathway: dimethylallyl diphosphate biosynthesis (isoprenoid biosynthesis) in Magnetospirillum gryphiswaldense MSR-1.
